MapMan bin: RNA processing > pre-RNA splicing > spliceosome-associated non-snRNP factor activities > splicing factor (PTB)
Species: Oryza sativa Japonica Group
Database: MapMan bin assignment (MapMan store resource 541)
Identifier: 16.1.4.8
Parent bin: RNA processing > pre-RNA splicing > spliceosome-associated non-snRNP factor activities

Genes assigned to this bin (3):
- LOC4326619 (polypyrimidine tract-binding protein homolog 1)
- LOC4332960 (polypyrimidine tract-binding protein homolog 1)
- LOC4345664 (polypyrimidine tract-binding protein homolog 1)
